A KEGG organism pathway
Organism: Tabrizicola piscis (Prokaryotes > Bacteria > Alphaproteobacteria > Tabrizicola)
The steps and any description are KEGG's general ones. This genome's genes are matched to them by orthology.

Reaction sequence 1 (genes listed for only part of it)
1. L-Glutamate => 4-Aminobutanoate. Reaction R00261. No gene is listed for this step.
2. 4-Aminobutanoate <=> Succinate semialdehyde. 4-Aminobutanoate + 2-Oxoglutarate <=> Succinate semialdehyde + L-Glutamate (R01648, EC 2.6.1.19). Catalysed by 4-aminobutyrate aminotransferase: EI545_06475.
3. Succinate semialdehyde => Succinate. Succinate semialdehyde + NAD+ + H2O <=> Succinate + NADH + H+ (R00713, EC 1.2.1.16). Catalysed by succinate-semialdehyde dehydrogenase / glutarate-semialdehyde dehydrogenase: EI545_04500, EI545_14440. Alternatively: Succinate semialdehyde + NADP+ + H2O <=> Succinate + NADPH + H+ (R00714, EC 1.2.1.16, 1.2.1.79). Catalysed by succinate-semialdehyde dehydrogenase / glutarate-semialdehyde dehydrogenase: EI545_04500, EI545_14440.

Further reactions
  L-Glutamate <=> Ammonia + 2-Oxoglutarate. L-Glutamate + NAD+ + H2O <=> 2-Oxoglutarate + Ammonia + NADH + H+ (R00243, EC 1.4.1.3). Catalysed by glutamate dehydrogenase (NAD(P)+): EI545_05655.
  L-Glutamate <=> Ammonia + 2-Oxoglutarate. L-Glutamate + NADP+ + H2O <=> 2-Oxoglutarate + Ammonia + NADPH + H+ (R00248, EC 1.4.1.13, 1.4.1.3). Catalysed by glutamate dehydrogenase (NAD(P)+): EI545_05655; glutamate synthase (NADPH) large chain: EI545_11190; glutamate synthase (NADPH) small chain: EI545_11180.
  L-Glutamine + 2-Oxoglutarate => L-Glutamate. 2 L-Glutamate + NADP+ <=> L-Glutamine + 2-Oxoglutarate + NADPH + H+ (R00114, EC 1.4.1.13). Catalysed by glutamate synthase (NADPH) large chain: EI545_11190; glutamate synthase (NADPH) small chain: EI545_11180.
  L-Glutamate => L-Glutamine. ATP + L-Glutamate + Ammonia <=> ADP + Orthophosphate + L-Glutamine (R00253, EC 6.3.1.2). Catalysed by glutamine synthetase: EI545_07410, glnT (EI545_08515), EI545_14665, EI545_17225, EI545_17235, glnA (EI545_18170).
  L-Glutamine => Ammonia + L-Glutamate. L-Glutamine + H2O <=> L-Glutamate + Ammonia (R00256, EC 3.5.1.2, 6.3.5.5). Catalysed by carbamoyl-phosphate synthase large subunit: EI545_15220; carbamoyl-phosphate synthase small subunit: EI545_02485; phosphoribosylformylglycinamidine synthase subunit PurQ / glutaminase: purQ (EI545_16935).
  L-Glutamine => Carbamoyl phosphate. 2 ATP + L-Glutamine + HCO3- + H2O <=> 2 ADP + Orthophosphate + L-Glutamate + Carbamoyl phosphate (R00575, EC 6.3.5.5). Catalysed by carbamoyl-phosphate synthase large subunit: EI545_15220; carbamoyl-phosphate synthase small subunit: EI545_02485.
  L-Glutamine => D-Glucosamine 6-phosphate. L-Glutamine + D-Fructose 6-phosphate <=> L-Glutamate + D-Glucosamine 6-phosphate (R00768, EC 2.6.1.16). Catalysed by glutamine---fructose-6-phosphate transaminase (isomerizing): glmS (EI545_03590).
  L-Glutamine => 5-Phosphoribosylamine. 5-Phosphoribosylamine + Diphosphate + L-Glutamate <=> L-Glutamine + 5-Phospho-alpha-D-ribose 1-diphosphate + H2O (R01072, EC 2.4.2.14). Catalysed by amidophosphoribosyltransferase: EI545_01455.
  (S)-1-Pyrroline-5-carboxylate <=> L-Glutamate. (S)-1-Pyrroline-5-carboxylate + NAD+ + 2 H2O <=> L-Glutamate + NADH + H+ (R00707, EC 1.2.1.88). Catalysed by RHH-type transcriptional regulator, proline utilization regulon repressor / proline dehydrogenase / delta 1-pyrroline-5-carboxylate dehydrogenase: putA (EI545_06550).
  (S)-1-Pyrroline-5-carboxylate <=> L-Glutamate. (S)-1-Pyrroline-5-carboxylate + NADP+ + 2 H2O <=> L-Glutamate + NADPH + H+ (R00708, EC 1.2.1.88). Catalysed by RHH-type transcriptional regulator, proline utilization regulon repressor / proline dehydrogenase / delta 1-pyrroline-5-carboxylate dehydrogenase: putA.
  Pyruvate => L-Alanine. L-Alanine + NAD+ + H2O <=> Pyruvate + Ammonia + NADH + H+ (R00396, EC 1.4.1.1). Catalysed by alanine dehydrogenase: ald (EI545_09815).
  L-Alanine => Pyruvate. L-Alanine + Glyoxylate <=> Pyruvate + Glycine (R00369, EC 2.6.1.44). Catalysed by alanine-glyoxylate transaminase / serine-glyoxylate transaminase / serine-pyruvate transaminase: EI545_00075, EI545_14940, EI545_19035.
  L-Aspartate <=> Oxaloacetate. L-Aspartate + 2-Oxoglutarate <=> Oxaloacetate + L-Glutamate (R00355, EC 2.6.1.1). Catalysed by aspartate aminotransferase: EI545_17430; aspartate aminotransferase: EI545_09040.
  L-Aspartate <=> D-Aspartate (R00491, EC 5.1.1.13). Catalysed by aspartate racemase: EI545_14705.
  L-Aspartate => N6-(1,2-Dicarboxyethyl)-AMP. GTP + IMP + L-Aspartate <=> GDP + Orthophosphate + N6-(1,2-Dicarboxyethyl)-AMP (R01135, EC 6.3.4.4). Catalysed by adenylosuccinate synthase: EI545_17330.
  N6-(1,2-Dicarboxyethyl)-AMP => Fumarate. N6-(1,2-Dicarboxyethyl)-AMP <=> Fumarate + AMP (R01083, EC 4.3.2.2). Catalysed by adenylosuccinate lyase: EI545_18140.
  L-Aspartate => N-Carbamoyl-L-aspartate. Carbamoyl phosphate + L-Aspartate <=> Orthophosphate + N-Carbamoyl-L-aspartate (R01397, EC 2.1.3.2). Catalysed by aspartate carbamoyltransferase catalytic subunit: EI545_14495.
  L-Aspartate => N-(L-Arginino)succinate. ATP + L-Citrulline + L-Aspartate <=> AMP + Diphosphate + N-(L-Arginino)succinate (R01954, EC 6.3.4.5). Catalysed by argininosuccinate synthase: EI545_10705.
  N-(L-Arginino)succinate => Fumarate. N-(L-Arginino)succinate <=> Fumarate + L-Arginine (R01086, EC 4.3.2.1). Catalysed by argininosuccinate lyase: argH (EI545_09635).

Compounds on the reference map, across all species
Ammonia; Pyruvate; L-Glutamate; 2-Oxoglutarate; Oxaloacetate; L-Alanine; Succinate; L-Aspartate; L-Glutamine; Fumarate; L-Asparagine; Citrate; Carbamoyl phosphate; Succinate semialdehyde; 4-Aminobutanoate; D-Glucosamine 6-phosphate; D-Aspartate; N-Carbamoyl-L-aspartate; 2-Oxoglutaramate; N-Acetyl-L-aspartate; 2-Oxosuccinamate; 5-Phosphoribosylamine; N-(L-Arginino)succinate; N6-(1,2-Dicarboxyethyl)-AMP; (S)-1-Pyrroline-5-carboxylate; N-Acetylaspartylglutamate; beta-Citryl-L-glutamate; N-Acetylaspartylglutamylglutamate

The pathway described above: Alanine, aspartate and glutamate metabolism - Tabrizicola piscis
KEGG pathway taw00250
Class: Metabolism > Amino acid metabolism

Related pathways
  Glycolysis / Gluconeogenesis; Citrate cycle (TCA cycle); Arginine biosynthesis; Purine metabolism; Pyrimidine metabolism; Glycine, serine and threonine metabolism; Monobactam biosynthesis; Lysine biosynthesis; Arginine and proline metabolism; Histidine metabolism; beta-Alanine metabolism; Cyanoamino acid metabolism; D-Amino acid metabolism; Glutathione metabolism; Amino sugar and nucleotide sugar metabolism; Pyruvate metabolism; Glyoxylate and dicarboxylate metabolism; Butanoate metabolism; C5-Branched dibasic acid metabolism; Nicotinate and nicotinamide metabolism; Pantothenate and CoA biosynthesis; Porphyrin metabolism; Nitrogen metabolism
